One subsystem of EMBL GEMs Legionella hackeliae ATCC 35250, a genome-scale metabolic model of Legionella hackeliae ATCC 35250: 6 reactions and 4 genes.
The model file names no subsystems; reactions are grouped by the subsystem or pathway that their identifiers have in BiGG, VMH, KEGG or MetaCyc, so a group may be only a fragment of its pathway.

1. Agmatine deaminase, EC 3.5.3.12
   Agmatine + H2O => H+ + Ammonium + N-Carbamoylputrescine  (cytosol)

2. N-carbamoylputrescine amidohydrolase
   2 H+ + 2 H2O + N-Carbamoylputrescine => Bicarbonate + Ammonium + Putrescine  (cytosol)
   Genes: WP_045105325.1

3. Allantoinase, EC 3.5.2.5
   Allantoin + H2O => Allantoate + H+  (cytosol)
   Genes: WP_045106851.1

4. GLYCL 2, EC 2.1.2.10
   CO2 + 5,10-Methylenetetrahydrofolate + NADH + Ammonium => Glycine + NAD+ + 5,6,7,8-Tetrahydrofolate  (cytosol)
   Genes: WP_045104897.1

5. Carboxylic acid dissociation
   CO2 + H2O <=> Carbonic acid  (cytosol)
   Genes: WP_045105351.1

6. Ureidoglycolate hydrolase, EC 3.5.3.19
   2 H+ + H2O + (-)-Ureidoglycolate => CO2 + Glyoxylate + 2 Ammonium  (cytosol)

Genes: WP_045106851.1, WP_045105325.1, WP_045104897.1, WP_045105351.1

Subsystem: Nitrogen metabolism